A KEGG organism pathway
Organism: Daktulosphaira vitifoliae (grape phylloxera) (Eukaryotes > Animals > Insects > other Insecta)
Projected from a reference pathway through KEGG orthologs, so not all of it need apply to this organism.

Interactions and regulation (reference wiring, genes placed by orthology):
- Key: -> activation, -| inhibition, => induced expression, =| repressed expression, --- binding, -+- dissociation, ..> indirect effect, -/- lost interaction, ... state change.
- the complex of 126894132 [ABI2] + HSPC300 + Hem + Sra-1 -> Arpc5 group (Arpc5, Arpc4, Arpc3A, Arpc1, Arp3, Arp2, Arpc2)
- Arpc5 group -> 126893968 [ACTB_G1]/126903113 [ACTB_G1]/126907999 [ACTB_G1]
- wg group (wg, Wnt2, 126899500 [WNT16], 126896412 [WNT5], 126904902 [WNT5], 126906703 [WNT11]) -> the complex of arr + 126900496 [FZD5_8]/126897334 [FZD1_7]
- the complex of arr + 126900496 [FZD5_8]/126897334 [FZD1_7] -> dsh
- dsh -| the complex of sgg + Axn
- p120ctn -> Vav
- p120ctn -| 126895805 [RHOA]/126895806 [RHOA]/126902432 [RHOA]
- Vav -> Cdc42; Mtl group (Mtl, 126904366 [RAC1], 126905463 [RAC1], 126906358 [RAC1])
- 126895805 [RHOA]/126895806 [RHOA]/126902432 [RHOA] -> 126898775 [ROCK1]
- arm/126900210 [CTNNB1] -> arm/126900210 [CTNNB1] (indirect effect)
- arm/126900210 [CTNNB1] -+- alpha-Cat
- arm/126900210 [CTNNB1] -> the complex of pan + nej
- sgg -| arm/126900210 [CTNNB1] (phosphorylation)
- Axn -> the complex of sgg + CkIalpha
- p120ctn -> RhoGAPp190
- RhoGAPp190 -| 126895805 [RHOA]/126895806 [RHOA]/126902432 [RHOA]
- arm/126900210 [CTNNB1] --- alpha-Cat
- alpha-Cat --- jub; 126893968 [ACTB_G1]/126903113 [ACTB_G1]/126907999 [ACTB_G1]; cno group (cno, pyd, Vinc, Actn)
- alpha-Cat -> the complex of kibra + Mer
- jub -> the complex of scalloped + yki (indirect effect)
- jub -| the complex of wts + mats
- the complex of wts + mats -| the complex of scalloped + yki (phosphorylation)
- cno group --- 126893968 [ACTB_G1]/126903113 [ACTB_G1]/126907999 [ACTB_G1]
- kibra -> the complex of wts + mats
- Mer -> the complex of sav + hpo
- the complex of sav + hpo -> wts (phosphorylation)
- Tao -> lic (phosphorylation)
- lic -> 126893572 [P38] (phosphorylation)
- 126893572 [P38] -> Tao
- Egfr -> Ras64B/Ras85D/126895089 [MRAS] (indirect effect)
- Dsor1 -> rl (phosphorylation)
- the complex of 126894132 [ABI2] + HSPC300 + Hem + Sra-1 -> Arpc5 group
- 126893968 [ACTB_G1]/126903113 [ACTB_G1]/126907999 [ACTB_G1] -> Rdl/126902429 [GABRB] (indirect effect)
- Sur-8 -> Ras64B/Ras85D/126895089 [MRAS]
- Cad99C --- the complex of Tmhs group (Tmhs, 126904546 [LHFPL], 126905467 [LHFPL], 126910215 [LHFPL]) + 126899074 [TMC] + Cib2
- Sans --- Myo95E group (Myo95E, Myo31DF, Myo61F, ck)
- wg group -> the complex of arr + 126900496 [FZD5_8]/126897334 [FZD1_7]
- the complex of arr + 126900496 [FZD5_8]/126897334 [FZD1_7] -> arm/126900210 [CTNNB1] (indirect effect)
- arm/126900210 [CTNNB1] -> the complex of pan + nej
- ds --- ft
- ft --- sdt
- stan --- the complex of stan + Vang
- kug --- Hem group (Hem, Sra-1, HSPC300, 126894132 [ABI2]); ena
- Vang -> 126905848 [PRICKLE]
- 126896412 [WNT5]/126904902 [WNT5]/126906703 [WNT11] -> the complex of stan + 126900496 [FZD5_8]/126897334 [FZD1_7]
- the complex of stan + 126900496 [FZD5_8]/126897334 [FZD1_7] -> the complex of dsh + 126900782 [ANKRD6]
- the complex of dsh + 126900782 [ANKRD6] -> DAAM
- the complex of dsh + 126900782 [ANKRD6] -> Mtl group (indirect effect)
- DAAM -+- 126895805 [RHOA]/126895806 [RHOA]/126902432 [RHOA]
- 126895805 [RHOA]/126895806 [RHOA]/126902432 [RHOA] -> bsk (indirect effect)
- Mtl group -> bsk (indirect effect)

Genes:
- p120ctn (126898542): catenin delta-2 [K23491]
- Vav (126908437): protein vav [K05730]
- Cdc42 (126894959): cdc42 homolog [K04393]
- Mtl (126902589): ras-related C3 botulinum toxin substrate 1 [K04392]
- 126904366: ras-like GTP-binding protein RhoL [K04392]
- 126905463: ras-related protein Rac1 [K04392]
- 126906358: ras-like GTP-binding protein RhoL isoform X1 [K04392]
- 126895805: ras-like GTP-binding protein Rho1 [K04513]
- 126895806: ras-like GTP-binding protein Rho1 [K04513]
- 126902432: ras-like GTP-binding protein rhoA isoform X1 [K04513]
- 126898775: rho-associated protein kinase 1 isoform X1 [K04514; EC 2.7.11.39]
- 126900210: armadillo segment polarity protein-like isoform X1 [K02105]
- arm (126900750): armadillo segment polarity protein isoform X1 [K02105]
- 126896412: protein Wnt-5b-like [K00444]
- 126904902: protein Wnt-1-like [K00444]
- Wnt2 (126894301): protein Wnt-2 isoform X1 [K00572]
- 126906703: protein Wnt-11b-like isoform X1 [K01384]
- 126899500: protein Wnt-16-like isoform X1 [K01558]
- wg (126897176): protein Wnt-1 [K03209]
- 126900496: frizzled-2-like [K02375]
- 126897334: frizzled-7-A-like [K02432]
- arr (126900112): low-density lipoprotein receptor-related protein 6 isoform X1 [K03068]
- dsh (126894715): segment polarity protein dishevelled homolog DVL-3 isoform X1 [K02353]
- sgg (126904479): glycogen synthase kinase-3 beta isoform X1 [K03083; EC 2.7.11.26]
- Axn (126896297): axin-2 isoform X1 [K02157]
- pan (126902986): uncharacterized protein LOC126902986 isoform X1 [K04491]
- nej (126906075): histone acetyltransferase p300 [K04498; EC 2.3.1.48]
- alpha-Cat (126907441): catenin alpha isoform X1 [K05691]
- 126904219: NF-kappa-B inhibitor alpha-like isoform X1 [K04734]
- kibra (126897234): protein kibra isoform X1 [K16685]
- Mer (126910386): merlin [K16684]
- mats (126901214): MOB kinase activator-like 1 [K06685]
- wts (126903218): serine/threonine-protein kinase Warts [K08791; EC 2.7.11.1]
- hpo (126893957): serine/threonine-protein kinase 3 isoform X1 [K04412]
- sav (126907842): scaffold protein salvador isoform X1 [K16686]
- yki (126897736): transcriptional coactivator YAP1-A [K16687]
- scalloped (126897035): transcriptional enhancer factor TEF-1 isoform X1 [K09448]
- jub (126898922): LIM domain-containing protein jub isoform X1 [K16682]
- 126893968: actin-5C [K05692]
- 126903113: actin, muscle [K05692]
- 126907999: actin-42A-like isoform X1 [K05692]
- cno (126906109): afadin isoform X1 [K05702]
- pyd (126896988): tight junction protein ZO-1 isoform X1 [K05701]
- Vinc (126896979): vinculin [K05700]
- Actn (126896813): alpha-actinin, sarcomeric isoform X1 [K05699]
- RhoGAPp190 (126899021): rho GTPase-activating protein 190 isoform X1 [K05732]
- Egfr (126894459): epidermal growth factor receptor isoform X1 [K04361; EC 2.7.10.1]
- Cad96Ca (126896677): tyrosine kinase receptor Cad96Ca [K04362; EC 2.7.10.1]
- Ras85D (126895853): GTPase HRas [K07827]
- 126895089: ras-related protein M-Ras-like [K07831]
- Ras64B (126907464): ras-like protein 2 isoform X1 [K07830]
- Dsor1 (126903061): dual specificity mitogen-activated protein kinase kinase dSOR1 [K04368; EC 2.7.12.2]
- rl (126907307): mitogen-activated protein kinase 1 [K04371; EC 2.7.11.24]
- Sur-8 (126904258): leucine-rich repeat protein soc-2 homolog [K19613]
- 14-3-3zeta (126896198): 14-3-3 protein zeta isoform X1 [K16197]
- 126899327: 14-3-3 protein zeta-like [K16197]
- 14-3-3epsilon (126900427): 14-3-3 protein epsilon [K06630]
- Hem (126899394): membrane-associated protein Hem [K05750]
- 126894132: abl interactor 2-like [K05751]
- Sra-1 (126908416): cytoplasmic FMR1-interacting protein [K05749]
- HSPC300 (126895857): probable protein BRICK1 [K05752]
- Arp2 (126898404): actin-related protein 2 [K17260]
- Arp3 (126906122): actin-related protein 3 isoform X1 [K18584]
- Arpc1 (126904306): actin-related protein 2/3 complex subunit 1A [K05757]
- Arpc2 (126900330): actin-related protein 2/3 complex subunit 2 [K05758]
- Arpc3A (126895257): actin-related protein 2/3 complex subunit 3 [K05756]
- Arpc4 (126896620): actin-related protein 2/3 complex subunit 4 [K05755]
- Arpc5 (126899489): actin-related protein 2/3 complex subunit 5-B [K05754]
- Fak (126908034): focal adhesion kinase 1 isoform X1 [K05725; EC 2.7.10.2]
- CkIalpha (126900286): casein kinase I isoform X1 [K08957; EC 2.7.11.1]
- kuz (126894393): disintegrin and metalloproteinase domain-containing protein 10 [K06704; EC 3.4.24.81]
- 126906516: disintegrin and metalloproteinase domain-containing protein 10 isoform X1 [K06704; EC 3.4.24.81]
- Psn (126902920): presenilin homolog [K04505; EC 3.4.23.-]
- pen-2 (126895865): gamma-secretase subunit PEN-2 [K06170]
- Nct (126902176): nicastrin isoform X1 [K06171]
- aph-1 (126908423): gamma-secretase subunit Aph-1 [K06172]
- 126894213: serine/threonine-protein phosphatase alpha-2 isoform [K06269; EC 3.1.3.16]
- 126895817: uncharacterized protein LOC126895817 isoform X1 [K06269; EC 3.1.3.16]
- 126905404: serine/threonine-protein phosphatase PP1-beta catalytic subunit [K06269; EC 3.1.3.16]
- 126909845: uncharacterized protein LOC126909845 [K06269; EC 3.1.3.16]
- 126893932: tyrosine-protein kinase Dnt-like [K05128; EC 2.7.10.1]
- 126903842: tyrosine-protein kinase RYK-like [K05128; EC 2.7.10.1]
- Tao (126895710): serine/threonine-protein kinase Tao isoform X1 [K04429; EC 2.7.11.1]
- lic (126907754): dual specificity mitogen-activated protein kinase kinase 6 [K04432; EC 2.7.12.2]
- 126893572: mitogen-activated protein kinase p38b-like isoform X1 [K04441; EC 2.7.11.24]
- 126902429: gamma-aminobutyric acid receptor subunit beta-like isoform X1 [K05181]
- Rdl (126902431): gamma-aminobutyric acid receptor subunit beta isoform X1 [K05181]
- Cad99C (126901676): cadherin-99C isoform X1 [K16500]
- Sans (126904470): ankyrin repeat and SAM domain-containing protein 4B isoform X1 [K21878]
- ck (126899898): myosin-VIIa [K10359]
- Myo95E (126893963): unconventional myosin-Ib isoform X1 [K10356]
- Myo31DF (126896123): unconventional myosin ID [K10356]
- Myo61F (126900942): unconventional myosin IC [K10356]
- 126904546: LHFPL tetraspan subfamily member 2 protein-like isoform X1 [K23893]
- Tmhs (126904799): LHFPL tetraspan subfamily member 3 protein [K23893]
- 126905467: LHFPL tetraspan subfamily member 1 protein-like isoform X1 [K23893]
- 126910215: uncharacterized protein LOC126910215 [K23893]
- 126899074: transmembrane channel-like protein 7 [K21988]
- Cib2 (126895221): calcium and integrin-binding family member 3 isoform X1 [K23837]
- ds (126905593): protein dachsous [K16507]
- ft (126910536): cadherin-related tumor suppressor [K16669]
- sdt (126896899): protein PALS1 isoform X1 [K06091]
- kug (126895107): fat-like cadherin-related tumor suppressor homolog isoform X1 [K16506]
- ena (126897842): protein enabled isoform X1 [K23487]
- stan (126910445): protocadherin-like wing polarity protein stan isoform X1 [K04600]
- Vang (126901197): vang-like protein 2 isoform X1 [K04510]
- 126905848: protein espinas-like isoform X1 [K04511]
- 126900782: ankyrin repeat domain-containing protein 6-like isoform X1 [K21435]
- DAAM (126910565): disheveled-associated activator of morphogenesis 1 [K04512]
- bsk (126900827): stress-activated protein kinase JNK isoform X1 [K04440; EC 2.7.11.24]

This pathway is Cadherin signaling - Daktulosphaira vitifoliae (grape phylloxera).
KEGG pathway dvt04519
